Organism: Rhizopus microsporus ATCC 52813. Proteins placed by automatic annotation (unreviewed entries).

Member: glycine hydroxymethyltransferase (EC 2.1.2.1). Genes: RHIMIDRAFT_219825 (A0A2G4SHL6), RHIMIDRAFT_249693 (A0A2G4T164)
  (6R)-5,10-methylene-5,6,7,8-tetrahydrofolate + glycine + H2O = (6S)-5,6,7,8-tetrahydrofolate + L-serine [RHEA:15481]
Other members. Genes: RHIMIDRAFT_252066 (A0A2G4SU89), RHIMIDRAFT_215260 (A0A2G4SUT2), RHIMIDRAFT_273290 (A0A2G4T3X3)

Pathway: tetrahydrofolate interconversion (one-carbon metabolism) in Rhizopus microsporus ATCC 52813.
